L-arginine biosynthesis in Acinetobacter rongchengensis

Class: Amino-acid biosynthesis. Proteins placed by automatic annotation (unreviewed entries).

Sub-pathway: N(2)-acetyl-L-ornithine from L-glutamate
Step 1 of 4: amino-acid N-acetyltransferase (EC 2.3.1.1). Genes: argA (D7V20_13110, A0A3A8F8C1)
  L-glutamate + acetyl-CoA = N-acetyl-L-glutamate + CoA + H(+) [RHEA:24292]
Step 1 of 4: amino-acid N-acetyltransferase (EC 2.3.1.1); glutamate N-acetyltransferase (EC 2.3.1.35). Genes: argJ (D7V20_07575, A0A3A8FCC5)
  L-glutamate + acetyl-CoA = N-acetyl-L-glutamate + CoA + H(+) [RHEA:24292]
  N(2)-acetyl-L-ornithine + L-glutamate = N-acetyl-L-glutamate + L-ornithine [RHEA:15349]
Step 2 of 4: acetylglutamate kinase (EC 2.7.2.8). Genes: argB (D7V20_12315, A0A3A8EQB0)
  N-acetyl-L-glutamate + ATP = N-acetyl-L-glutamyl 5-phosphate + ADP [RHEA:14629]
Step 3 of 4: N-acetyl-gamma-glutamyl-phosphate reductase (EC 1.2.1.38). Genes: argC (D7V20_06745, A0A3A8EWZ4)
  N-acetyl-L-glutamate 5-semialdehyde + phosphate + NADP(+) = N-acetyl-L-glutamyl 5-phosphate + NADPH + H(+) [RHEA:21588]
Step 4 of 4: acetylornithine transaminase (EC 2.6.1.11). Genes: argD (D7V20_10925, A0A3A8ER88), argD (D7V20_15945, A0A3A8F420)
  N(2)-acetyl-L-ornithine + 2-oxoglutarate = N-acetyl-L-glutamate 5-semialdehyde + L-glutamate [RHEA:18049]

Sub-pathway: carbamoyl phosphate from bicarbonate
Step 1 of 1: carbamoyl-phosphate synthase (glutamine-hydrolyzing) (EC 6.3.5.5). Genes: carA (D7V20_14035, A0A3A8EP38)
  hydrogencarbonate + L-glutamine + 2 ATP + H2O = carbamoyl phosphate + L-glutamate + 2 ADP + phosphate + 2 H(+) [RHEA:18633]
  L-glutamine + H2O = L-glutamate + NH4(+) [RHEA:15889]
Step 1 of 1: carbamoyl-phosphate synthase (glutamine-hydrolyzing) (EC 6.3.5.5); carbamoyl-phosphate synthase (ammonia) (EC 6.3.4.16). Genes: carB (D7V20_14030, A0A3A8F657)
  hydrogencarbonate + L-glutamine + 2 ATP + H2O = carbamoyl phosphate + L-glutamate + 2 ADP + phosphate + 2 H(+) [RHEA:18633]
  hydrogencarbonate + NH4(+) + 2 ATP = carbamoyl phosphate + 2 ADP + phosphate + 2 H(+) [RHEA:18029]

Sub-pathway: L-arginine from L-ornithine and carbamoyl phosphate
Step 2 of 3: argininosuccinate synthase (EC 6.3.4.5). Genes: argG (D7V20_12660, A0A3A8EPZ5)
  L-citrulline + L-aspartate + ATP = 2-(N(omega)-L-arginino)succinate + AMP + diphosphate + H(+) [RHEA:10932]
Step 3 of 3: argininosuccinate lyase (EC 4.3.2.1). Genes: argH (D7V20_13625, A0A3A8F804)
  2-(N(omega)-L-arginino)succinate = fumarate + L-arginine [RHEA:24020]
